Pyruvate metabolism - Flavobacterium litorale
KEGG pathway flo00620
Organism: Flavobacterium litorale (Prokaryotes > Bacteria > Bacteroidota > Flavobacterium)
Projected from a reference pathway through KEGG orthologs, so not all of it need apply to this organism.
Class: Metabolism > Carbohydrate metabolism

Pyruvate oxidation, pyruvate => acetyl-CoA (module M00307, complete in this genome):
1. Pyruvate + Thiamin diphosphate => 2-(alpha-Hydroxyethyl)thiamine diphosphate. Pyruvate + Thiamin diphosphate <=> 2-(alpha-Hydroxyethyl)thiamine diphosphate + CO2 (R00014, EC 1.2.4.1). Catalysed by pyruvate dehydrogenase E1 component subunit alpha: pdhA (K1I41_01150); pyruvate dehydrogenase E1 component subunit beta: K1I41_06040.
2. 2-(alpha-Hydroxyethyl)thiamine diphosphate + Enzyme N6-(lipoyl)lysine <=> [Dihydrolipoyllysine-residue acetyltransferase] S-acetyldihydrolipoyllysine + Thiamin diphosphate (R03270, EC 1.2.4.1). Catalysed by pyruvate dehydrogenase E1 component subunit alpha: pdhA; pyruvate dehydrogenase E1 component subunit beta: K1I41_06040.
3. [Dihydrolipoyllysine-residue acetyltransferase] S-acetyldihydrolipoyllysine <=> Acetyl-CoA + Enzyme N6-(dihydrolipoyl)lysine. Acetyl-CoA + Enzyme N6-(dihydrolipoyl)lysine <=> CoA + [Dihydrolipoyllysine-residue acetyltransferase] S-acetyldihydrolipoyllysine (R02569, EC 2.3.1.12). Catalysed by pyruvate dehydrogenase E2 component (dihydrolipoyllysine-residue acetyltransferase): K1I41_01145.
* Alternative to steps 1-3: Pyruvate => Acetyl-CoA. Pyruvate + CoA + NAD+ <=> Acetyl-CoA + CO2 + NADH + H+ (R00209, EC 1.2.1.104). Catalysed by pyruvate dehydrogenase E1 component subunit alpha: pdhA; pyruvate dehydrogenase E1 component subunit beta: K1I41_06040; dihydrolipoyl dehydrogenase: lpdA (K1I41_10375), lpdA (K1I41_10655); pyruvate dehydrogenase E2 component (dihydrolipoyllysine-residue acetyltransferase): K1I41_01145.
4. Enzyme N6-(dihydrolipoyl)lysine <=> Enzyme N6-(lipoyl)lysine. Enzyme N6-(dihydrolipoyl)lysine + NAD+ <=> Enzyme N6-(lipoyl)lysine + NADH + H+ (R07618, EC 1.8.1.4). Catalysed by dihydrolipoyl dehydrogenase: lpdA.

Further reactions:
* (S)-Malate <=> Pyruvate + CO2. (S)-Malate + NADP+ <=> Pyruvate + CO2 + NADPH + H+ (R00216, EC 1.1.1.40). Catalysed by malate dehydrogenase (oxaloacetate-decarboxylating)(NADP+): K1I41_05700.
* Oxaloacetate <=> (S)-Malate. (S)-Malate + NAD+ <=> Oxaloacetate + NADH + H+ (R00342, EC 1.1.1.37). Catalysed by malate dehydrogenase: K1I41_08000.
* Pyruvate <=> Phosphoenolpyruvate. ATP + Pyruvate + H2O <=> AMP + Phosphoenolpyruvate + Orthophosphate (R00199, EC 2.7.9.2). Catalysed by pyruvate, water dikinase: ppsA (K1I41_07480).
* Phosphoenolpyruvate => Pyruvate. ATP + Pyruvate <=> ADP + Phosphoenolpyruvate (R00200, EC 2.7.1.40). Catalysed by pyruvate kinase: pyk (K1I41_03035).
* Acetate <=> Acetyl adenylate. ATP + Acetate <=> Diphosphate + Acetyl adenylate (R00316, EC 6.2.1.1). Catalysed by acetyl-CoA synthetase: acs (K1I41_10045).
* Acetyl adenylate <=> Acetyl-CoA. Acetyl adenylate + CoA <=> AMP + Acetyl-CoA (R00236, EC 6.2.1.1). Catalysed by acetyl-CoA synthetase: acs.
* Acetyl-CoA => Acetoacetyl-CoA. 2 Acetyl-CoA <=> CoA + Acetoacetyl-CoA (R00238, EC 2.3.1.9). Catalysed by acetyl-CoA C-acetyltransferase: K1I41_08720.
* Acetyl-CoA => Malonyl-CoA. ATP + Acetyl-CoA + HCO3- <=> ADP + Orthophosphate + Malonyl-CoA (R00742, EC 6.4.1.2). Catalysed by acetyl-CoA carboxylase, biotin carboxylase subunit: accC (K1I41_02515), accC (K1I41_04940); acetyl-CoA carboxylase carboxyl transferase subunit alpha: K1I41_07470; acetyl-CoA carboxylase carboxyl transferase subunit beta: accD (K1I41_05955); acetyl-CoA carboxylase biotin carboxyl carrier protein: accB (K1I41_02520).
* Oxaloacetate <=> Phosphoenolpyruvate. ATP + Oxaloacetate <=> ADP + Phosphoenolpyruvate + CO2 (R00341, EC 4.1.1.49). Catalysed by phosphoenolpyruvate carboxykinase (ATP): pckA (K1I41_05265).
* Phosphoenolpyruvate => Pyruvate. Nucleoside triphosphate + Pyruvate <=> NDP + Phosphoenolpyruvate (R02320, EC 2.7.1.40). Catalysed by pyruvate kinase: pyk.
* (S)-Malate <=> Fumarate. (S)-Malate <=> Fumarate + H2O (R01082, EC 4.2.1.2). Catalysed by fumarate hydratase, class II: fumC (K1I41_10580).

Other genes on the map:
* K1I41_08500: MBL fold metallo-hydrolase

Modules complete in this genome:
* Pyruvate oxidation, pyruvate => acetyl-CoA (M00307)
